Organism: Actinophytocola oryzae. Proteins placed by automatic annotation (unreviewed entries).

Member: phosphatidylglycerol--prolipoprotein diacylglyceryl transferase (EC 2.5.1.145). Genes: lgt (CLV71_111179, A0A4V3FS63)
  L-cysteinyl-[prolipoprotein] + a 1,2-diacyl-sn-glycero-3-phospho-(1'-sn-glycerol) = an S-1,2-diacyl-sn-glyceryl-L-cysteinyl-[prolipoprotein] + sn-glycerol 1-phosphate + H(+) [RHEA:56712]

Pathway: lipoprotein biosynthesis (diacylglyceryl transfer) (protein modification) in Actinophytocola oryzae.
